One subsystem of EMBL GEMs Geobacillus thermoleovorans KCTC 3570, a genome-scale metabolic model of Geobacillus thermoleovorans KCTC 3570: 97 reactions and 53 genes.
The model file names no subsystems; reactions are grouped by the subsystem or pathway that their identifiers have in BiGG, VMH, KEGG or MetaCyc, so a group may be only a fragment of its pathway.

1. 1,2 diacylglycerol transport via flipping (periplasm to cytoplasm, n-C14:1)
   1,2-Diacyl-sn-glycerol (ditetradec-7-enoyl, n-C14:1) [periplasm] -> 1,2-Diacyl-sn-glycerol (ditetradec-7-enoyl, n-C14:1) [cytosol]

2. 1,2 diacylglycerol transport via flipping (periplasm to cytoplasm, n-C16:1)
   1,2-Diacyl-sn-glycerol (dihexadec-9-enoyl, n-C16:1) [periplasm] -> 1,2-Diacyl-sn-glycerol (dihexadec-9-enoyl, n-C16:1) [cytosol]

3. 1,2 diacylglycerol transport via flipping (periplasm to cytoplasm, n-C18:0)
   1,2-Diacyl-sn-glycerol (dioctadecanoyl, n-C18:0) [periplasm] -> 1,2-Diacyl-sn-glycerol (dioctadecanoyl, n-C18:0) [cytosol]

4. 2-Acyl-sn-glycero-3-phosphoethanolamine (n-C14:1) transporter via facilitated diffusion (periplasm)
   2-Acyl-sn-glycero-3-phosphoethanolamine (n-C14:1) [periplasm] -> 2-Acyl-sn-glycero-3-phosphoethanolamine (n-C14:1) [cytosol]

5. 2-Acyl-sn-glycero-3-phosphoethanolamine (n-C16:0) transporter via facilitated diffusion (periplasm)
   2-Acyl-sn-glycero-3-phosphoethanolamine (n-C16:0) [periplasm] -> 2-Acyl-sn-glycero-3-phosphoethanolamine (n-C16:0) [cytosol]

6. 2-Acyl-sn-glycero-3-phosphoethanolamine (n-C16:1) transporter via facilitated diffusion (periplasm)
   2-Acyl-sn-glycero-3-phosphoethanolamine (n-C16:1) [periplasm] -> 2-Acyl-sn-glycero-3-phosphoethanolamine (n-C16:1) [cytosol]

7. 2-Acyl-sn-glycero-3-phosphoethanolamine (n-C18:0) transporter via facilitated diffusion (periplasm)
   2-Acyl-sn-glycero-3-phosphoethanolamine (n-C18:0) [periplasm] -> 2-Acyl-sn-glycero-3-phosphoethanolamine (n-C18:0) [cytosol]

8. 2-Acyl-sn-glycero-3-phosphoglycerol (n-C18:1) transporter via facilitated diffusion (periplasm)
   2-Acyl-sn-glycero-3-phosphoglycerol (n-C18:1) [periplasm] -> 2-Acyl-sn-glycero-3-phosphoglycerol (n-C18:1) [cytosol]

9. 2DHGLCNkt tpp
   H+ [periplasm] + 2-Dehydro-D-gluconate [periplasm] -> H+ [cytosol] + 2-Dehydro-D-gluconate [cytosol]

10. 4-hydroxybenzoaldehyde transport in via proton symport  (periplasm)
   H+ [periplasm] + 4-Hydroxybenzaldehyde [periplasm] -> H+ [cytosol] + 4-Hydroxybenzaldehyde [cytosol]

11. 4 hydroxyphenylacetate transport in via proton symport periplasm
   H+ [periplasm] + 4-Hydroxyphenylacetate [periplasm] -> H+ [cytosol] + 4-Hydroxyphenylacetate [cytosol]
   Genes: GT3570_RS10840 [WP_011231757_1]

12. Acetoacetate transport via proton symport  (periplasm)
   Acetoacetate [periplasm] + H+ [periplasm] <-> Acetoacetate [cytosol] + H+ [cytosol]
   Genes: GT3570_RS06685 [WP_062898558_1]

13. Acetate reversible transport via proton symport (periplasm)
   Acetate [periplasm] + H+ [periplasm] <-> Acetate [cytosol] + H+ [cytosol]
   Genes: GT3570_RS02580 [WP_025039067_1]

14. Adenosine transport in via proton symport (periplasm)
   Adenosine [periplasm] + H+ [periplasm] <-> Adenosine [cytosol] + H+ [cytosol]

15. D-alanyl-D-alanine (DalaDala) transport via ABC system (periplasm)
   ATP [cytosol] + H2O [cytosol] + D-Alanyl-D-alanine [periplasm] -> ADP [cytosol] + D-Alanyl-D-alanine [cytosol] + H+ [cytosol] + Phosphate [cytosol]
   Genes: nikC [WP_011229973_1] and GT3570_RS02320 [WP_013146308_1] and GT3570_RS02325 [WP_014194923_1] and GT3570_RS16365 [WP_062899047_1] and GT3570_RS16370 [WP_062899048_1]

16. L-arabinose transport via proton antiport (periplasm)
   L-Arabinose [cytosol] + H+ [periplasm] -> H+ [cytosol] + L-Arabinose [periplasm]
   Genes: GT3570_RS01655 [WP_011229829_1] or GT3570_RS14290 [WP_021321915_1]

17. L-arginine transport via ABC system (periplasm), EC 3.6.3.21
   ATP [cytosol] + H2O [cytosol] + L-Arginine [periplasm] -> ADP [cytosol] + L-Arginine [cytosol] + H+ [cytosol] + Phosphate [cytosol]
   Genes: GT3570_RS16925 [WP_011232918_1] and GT3570_RS16930 [WP_011232919_1]

18. Aspartate transport via proton symport (2 H) (periplasm)
   L-Aspartate [periplasm] + 2 H+ [periplasm] -> L-Aspartate [cytosol] + 2 H+ [cytosol]
   Genes: GT3570_RS02580 [WP_025039067_1]

19. L-aspartate transport in via proton symport (periplasm)
   L-Aspartate [periplasm] + H+ [periplasm] -> L-Aspartate [cytosol] + H+ [cytosol]
   Genes: GT3570_RS12300 [WP_011232012_1]

20. Butanol transport via proton symport (periplasm)
   H+ [periplasm] + Butanol [periplasm] <-> H+ [cytosol] + Butanol [cytosol]

21. Butyrate transport via proton symport, reversible (periplasm)
   Butyrate (n-C4:0) [periplasm] + H+ [periplasm] <-> Butyrate (n-C4:0) [cytosol] + H+ [cytosol]
   Genes: GT3570_RS06685 [WP_062898558_1]

22. Benzaldehyde transport in via proton symport (periplasm)
   H+ [periplasm] + Benzaldehyde [periplasm] -> H+ [cytosol] + Benzaldehyde [cytosol]

23. Benzoate transport in via proton symport (periplasm)
   H+ [periplasm] + Benzoate [periplasm] -> H+ [cytosol] + Benzoate [cytosol]
   Genes: GT3570_RS02580 [WP_025039067_1] or GT3570_RS16860 [WP_062899059_1]

24. Catechol transport via diffusion   periplasm
   Catechol [periplasm] <-> Catechol [cytosol]

25. Cellobiose transport via PEPPyr PTS
   Phosphoenolpyruvate [cytosol] + Cellobiose [extracellular space] -> Pyruvate [cytosol] + 6pgg c [cytosol]
   Genes: (GT3570_RS04790 [WP_011230496_1] and ptsP [WP_062898504_1] and celB [WP_062898543_1]) or (GT3570_RS04790 [WP_011230496_1] and GT3570_RS06375 [WP_013145675_1] and ptsP [WP_062898504_1] and celB [WP_062898543_1] and GT3570_RS06390 [WP_062898545_1])

26. L-Cysteinylglycine (Cys-Gly) transport via ABC system (periplasm)
   ATP [cytosol] + H2O [cytosol] + Cys-Gly [periplasm] -> ADP [cytosol] + Cys-Gly [cytosol] + H+ [cytosol] + Phosphate [cytosol]
   Genes: nikC [WP_011229973_1] and GT3570_RS02320 [WP_013146308_1] and GT3570_RS02325 [WP_014194923_1] and GT3570_RS16365 [WP_062899047_1] and GT3570_RS16370 [WP_062899048_1]

27. CO2 transporter via diffusion (periplasm)
   CO2 [periplasm] <-> CO2 [cytosol]
   Genes: none (spontaneous)

28. Cytidine transport in via proton symport (periplasm)
   Cytidine [periplasm] + H+ [periplasm] <-> Cytidine [cytosol] + H+ [cytosol]

29. Deoxyadenosine transport in via proton symport (periplasm)
   Deoxyadenosine [periplasm] + H+ [periplasm] -> Deoxyadenosine [cytosol] + H+ [cytosol]

30. D-arabinose transport via proton antiport (periplasm)
   H+ [periplasm] + D Arabinose [cytosol] -> H+ [cytosol] + D Arabinose [periplasm]
   Genes: GT3570_RS01655 [WP_011229829_1] or GT3570_RS09030 [WP_042380736_1]

31. Deoxycytidine transport in via proton symport (periplasm)
   Deoxycytidine [periplasm] + H+ [periplasm] -> Deoxycytidine [cytosol] + H+ [cytosol]

32. Deoxyguanosine transport in via proton symport (periplasm)
   Deoxyguanosine [periplasm] + H+ [periplasm] -> Deoxyguanosine [cytosol] + H+ [cytosol]

33. Ethanol reversible transport via diffusion (periplasm)
   Ethanol [periplasm] <-> Ethanol [cytosol]
   Genes: none (spontaneous)

34. Fatty-acid--CoA ligase (isovalerate transport via vectoral Co-A coupling)
   ATP [cytosol] + CoA [cytosol] + H+ [periplasm] + 3-Methylbutanoic acid [periplasm] -> AMP [cytosol] + H+ [cytosol] + Diphosphate [cytosol] + Isovaleryl-CoA [cytosol]

35. Iron (II) transport via ABC system (GTP) (periplasm)
   GTP [cytosol] + H2O [cytosol] + Fe2+ [periplasm] -> Fe2+ [cytosol] + GDP [cytosol] + H+ [cytosol] + Phosphate [cytosol]
   Genes: ylqF [WP_062898525_1]

36. Iron (III) transport via ABC system (GTP) (periplasm)
   GTP [cytosol] + H2O [cytosol] + Fe3+ [periplasm] -> Fe3+ [cytosol] + GDP [cytosol] + H+ [cytosol] + Phosphate [cytosol]
   Genes: ylqF [WP_062898525_1]

37. Fumarate transport via proton symport (2 H) (periplasm)
   Fumarate [periplasm] + 2 H+ [periplasm] -> Fumarate [cytosol] + 2 H+ [cytosol]
   Genes: GT3570_RS02580 [WP_025039067_1]

38. Sn-glycerol-3-phosphoglycerol transport via ABC system (periplasm)
   ATP [cytosol] + H2O [cytosol] + Glycerophosphoglycerol [periplasm] -> ADP [cytosol] + Glycerophosphoglycerol [cytosol] + H+ [cytosol] + Phosphate [cytosol]

39. D-gluconate transport via proton symport, reversible (periplasm)
   D-Gluconate [periplasm] + H+ [periplasm] <-> D-Gluconate [cytosol] + H+ [cytosol]
   Genes: GT3570_RS09190 [WP_062898669_1]

40. L-glutamate transport via proton symport, reversible (periplasm)
   L-Glutamate [periplasm] + H+ [periplasm] <-> L-Glutamate [cytosol] + H+ [cytosol]
   Genes: GT3570_RS12300 [WP_011232012_1]

41. Glycerol transport via channel (periplasm)
   Glycerol [cytosol] <-> Glycerol [periplasm]
   Genes: none (spontaneous)

42. H2O transport via diffusion (periplasm)
   H2O [periplasm] <-> H2O [cytosol]
   Genes: none (spontaneous)

43. H2s transport (periplasm)
   Hydrogen sulfide [cytosol] -> Hydrogen sulfide [periplasm]
   Genes: none (spontaneous)

44. Hydrogen transport diffusion (periplasm)
   H2 [periplasm] <-> H2 [cytosol]
   Genes: none (spontaneous)

45. Hexanoate transport via proton symport, reversible (periplasm)
   H+ [periplasm] + Hexanoate (n-C6:0) [periplasm] <-> H+ [cytosol] + Hexanoate (n-C6:0) [cytosol]
   Genes: GT3570_RS06685 [WP_062898558_1]

46. L-histidine transport via ABC system (periplasm), EC 3.6.3.21
   ATP [cytosol] + H2O [cytosol] + L-Histidine [periplasm] -> ADP [cytosol] + H+ [cytosol] + L-Histidine [cytosol] + Phosphate [cytosol]
   Genes: GT3570_RS16925 [WP_011232918_1] and GT3570_RS16930 [WP_011232919_1]

47. L-histidine reversible transport via proton symport (periplasm)
   H+ [periplasm] + L-Histidine [periplasm] <-> H+ [cytosol] + L-Histidine [cytosol]
   Genes: GT3570_RS08140 [WP_023634317_1]

48. L-isoleucine transport via ABC system (periplasm)
   ATP [cytosol] + H2O [cytosol] + L-Isoleucine [periplasm] -> ADP [cytosol] + H+ [cytosol] + L-Isoleucine [cytosol] + Phosphate [cytosol]
   Genes: GT3570_RS14540 [WP_011232446_1] and GT3570_RS14745 [WP_011232493_1] and GT3570_RS14760 [WP_011232496_1] and GT3570_RS14750 [WP_014196690_1] and GT3570_RS14755 [WP_062898912_1]

49. Inosine transport in via proton symport (periplasm)
   H+ [periplasm] + Inosine [periplasm] <-> H+ [cytosol] + Inosine [cytosol]

50. L-alanyl-L-glutamate transport in via proton symport (periplasm)
   L-alanine-L-glutamate [periplasm] + H+ [periplasm] -> L-alanine-L-glutamate [cytosol] + H+ [cytosol]
   Genes: GT3570_RS09435 [WP_023633551_1]

51. L-leucine transport via ABC system (periplasm)
   ATP [cytosol] + H2O [cytosol] + L-Leucine [periplasm] -> ADP [cytosol] + H+ [cytosol] + L-Leucine [cytosol] + Phosphate [cytosol]
   Genes: GT3570_RS14540 [WP_011232446_1] and GT3570_RS14745 [WP_011232493_1] and GT3570_RS14760 [WP_011232496_1] and GT3570_RS14750 [WP_014196690_1] and GT3570_RS14755 [WP_062898912_1]

52. D-Malate transport via proton symport (2 H) (periplasm)
   2 H+ [periplasm] + D-Malate [periplasm] -> 2 H+ [cytosol] + D-Malate [cytosol]
   Genes: GT3570_RS02580 [WP_025039067_1]

53. Malate transport via proton symport (2 H) (periplasm)
   2 H+ [periplasm] + L-Malate [periplasm] -> 2 H+ [cytosol] + L-Malate [cytosol]
   Genes: GT3570_RS02580 [WP_025039067_1]

54. Methanol reversible transport via diffusion (periplasm)
   Methanol [periplasm] <-> Methanol [cytosol]
   Genes: none (spontaneous)

55. Orotate transport via proton symport (2 H) (periplasm)
   2 H+ [periplasm] + Orotate [periplasm] -> 2 H+ [cytosol] + Orotate [cytosol]
   Genes: GT3570_RS02580 [WP_025039067_1]

56. Oxalate:Formate antiporter (periplasm)
   Formate [cytosol] + Oxalate [periplasm] <-> Oxalate [cytosol] + Formate [periplasm]
   Genes: GT3570_RS02275 [WP_014194917_1]

57. Phosphatidate transport via ABC system (n-C12:0, periplasm)
   ATP [cytosol] + H2O [cytosol] + 1,2-didodecanoyl-sn-glycerol 3-phosphate [cytosol] -> ADP [cytosol] + H+ [cytosol] + Phosphate [cytosol] + 1,2-didodecanoyl-sn-glycerol 3-phosphate [periplasm]
   Genes: GT3570_RS07850 [WP_025039155_1]

58. Phosphatidate transport via ABC system (n-C14:0, periplasm)
   ATP [cytosol] + H2O [cytosol] + 1,2-ditetradecanoyl-sn-glycerol 3-phosphate [cytosol] -> ADP [cytosol] + H+ [cytosol] + Phosphate [cytosol] + 1,2-ditetradecanoyl-sn-glycerol 3-phosphate [periplasm]
   Genes: GT3570_RS07850 [WP_025039155_1]

59. Phosphatidate transport via ABC system (n-C14:1, periplasm)
   ATP [cytosol] + H2O [cytosol] + 1,2-ditetradec-7-enoyl-sn-glycerol 3-phosphate [cytosol] -> ADP [cytosol] + H+ [cytosol] + Phosphate [cytosol] + 1,2-ditetradec-7-enoyl-sn-glycerol 3-phosphate [periplasm]
   Genes: GT3570_RS07850 [WP_025039155_1]

60. Phosphatidate transport via ABC system (n-C16:0, periplasm)
   ATP [cytosol] + H2O [cytosol] + 1,2-dihexadecanoyl-sn-glycerol 3-phosphate [cytosol] -> ADP [cytosol] + H+ [cytosol] + Phosphate [cytosol] + 1,2-dihexadecanoyl-sn-glycerol 3-phosphate [periplasm]
   Genes: GT3570_RS07850 [WP_025039155_1]

61. Phosphatidate transport via ABC system (n-C16:1, periplasm)
   ATP [cytosol] + H2O [cytosol] + 1,2-dihexadec-9-enoyl-sn-glycerol 3-phosphate [cytosol] -> ADP [cytosol] + H+ [cytosol] + Phosphate [cytosol] + 1,2-dihexadec-9-enoyl-sn-glycerol 3-phosphate [periplasm]
   Genes: GT3570_RS07850 [WP_025039155_1]

62. Phosphatidate transport via ABC system (n-C18:0, periplasm)
   ATP [cytosol] + H2O [cytosol] + 1,2-dioctadecanoyl-sn-glycerol 3-phosphate [cytosol] -> ADP [cytosol] + H+ [cytosol] + Phosphate [cytosol] + 1,2-dioctadecanoyl-sn-glycerol 3-phosphate [periplasm]
   Genes: GT3570_RS07850 [WP_025039155_1]

63. Phosphatidate transport via ABC system (n-C18:1, periplasm)
   ATP [cytosol] + H2O [cytosol] + 1,2-dioctadec-11-enoyl-sn-glycerol 3-phosphate [cytosol] -> ADP [cytosol] + H+ [cytosol] + Phosphate [cytosol] + 1,2-dioctadec-11-enoyl-sn-glycerol 3-phosphate [periplasm]
   Genes: GT3570_RS07850 [WP_025039155_1]

64. Phenylacetic acid transport via sodium symport MSF
   Sodium [periplasm] + Phenylacetic acid [periplasm] <-> Sodium [cytosol] + Phenylacetic acid [cytosol]

65. Phosphatidylethanolamine transport via ABC system (n-C12:0, periplasm)
   ATP [cytosol] + H2O [cytosol] + Phosphatidylethanolamine (didodecanoyl, n-C12:0) [cytosol] -> ADP [cytosol] + H+ [cytosol] + Phosphate [cytosol] + Phosphatidylethanolamine (didodecanoyl, n-C12:0) [periplasm]
   Genes: GT3570_RS06330 [WP_011230834_1] or GT3570_RS07850 [WP_025039155_1]

66. Phosphatidylethanolamine transport via ABC system (n-C14:0, periplasm)
   ATP [cytosol] + H2O [cytosol] + Phosphatidylethanolamine (ditetradecanoyl, n-C14:0) [cytosol] -> ADP [cytosol] + H+ [cytosol] + Phosphate [cytosol] + Phosphatidylethanolamine (ditetradecanoyl, n-C14:0) [periplasm]
   Genes: GT3570_RS07850 [WP_025039155_1]

67. Phosphatidylethanolamine transport via ABC system (n-C14:1, periplasm)
   ATP [cytosol] + H2O [cytosol] + Phosphatidylethanolamine (ditetradec-7-enoyl, n-C14:1) [cytosol] -> ADP [cytosol] + H+ [cytosol] + Phosphate [cytosol] + Phosphatidylethanolamine (ditetradec-7-enoyl, n-C14:1) [periplasm]
   Genes: GT3570_RS07850 [WP_025039155_1]

68. Phosphatidylethanolamine transport via ABC system (n-C16:0, periplasm)
   ATP [cytosol] + H2O [cytosol] + Phosphatidylethanolamine (dihexadecanoyl, n-C16:0) [cytosol] -> ADP [cytosol] + H+ [cytosol] + Phosphate [cytosol] + Phosphatidylethanolamine (dihexadecanoyl, n-C16:0) [periplasm]
   Genes: GT3570_RS06330 [WP_011230834_1] or GT3570_RS07850 [WP_025039155_1]

69. Phosphatidylethanolamine transport via ABC system (n-C16:1, periplasm)
   ATP [cytosol] + H2O [cytosol] + Phosphatidylethanolamine (dihexadec-9enoyl, n-C16:1) [cytosol] -> ADP [cytosol] + H+ [cytosol] + Phosphate [cytosol] + Phosphatidylethanolamine (dihexadec-9enoyl, n-C16:1) [periplasm]
   Genes: GT3570_RS06330 [WP_011230834_1] or GT3570_RS07850 [WP_025039155_1]

70. Phosphatidylethanolamine transport via ABC system (n-C18:0, periplasm)
   ATP [cytosol] + H2O [cytosol] + Phosphatidylethanolamine (dioctadecanoyl, n-C18:0) [cytosol] -> ADP [cytosol] + H+ [cytosol] + Phosphate [cytosol] + Phosphatidylethanolamine (dioctadecanoyl, n-C18:0) [periplasm]
   Genes: GT3570_RS06330 [WP_011230834_1] or GT3570_RS07850 [WP_025039155_1]

71. Phosphatidylethanolamine transport via ABC system (n-C18:1, periplasm)
   ATP [cytosol] + H2O [cytosol] + Phosphatidylethanolamine (dioctadec-11-enoyl, n-C18:1) [cytosol] -> ADP [cytosol] + H+ [cytosol] + Phosphate [cytosol] + Phosphatidylethanolamine (dioctadec-11-enoyl, n-C18:1) [periplasm]
   Genes: GT3570_RS06330 [WP_011230834_1] or GT3570_RS07850 [WP_025039155_1]

72. Phosphatidylglycerol transport via ABC system (n-C18:1, periplasm)
   ATP [cytosol] + H2O [cytosol] + Phosphatidylglycerol (dioctadec-11-enoyl, n-C18:1) [cytosol] -> ADP [cytosol] + H+ [cytosol] + Phosphate [cytosol] + Phosphatidylglycerol (dioctadec-11-enoyl, n-C18:1) [periplasm]
   Genes: GT3570_RS07850 [WP_025039155_1]

73. Phosphatidylglycerophosphate transport via ABC system (n-C18:0, periplasm)
   ATP [cytosol] + H2O [cytosol] + Phosphatidylglycerophosphate (dioctadecanoyl, n-C18:0) [cytosol] -> ADP [cytosol] + H+ [cytosol] + Phosphate [cytosol] + Phosphatidylglycerophosphate (dioctadecanoyl, n-C18:0) [periplasm]
   Genes: GT3570_RS06330 [WP_011230834_1] or GT3570_RS07850 [WP_025039155_1]

74. Protoheme transport via ABC system (periplasm), EC 3.6.3.41
   ATP [cytosol] + H2O [cytosol] + Protoheme [cytosol] -> ADP [cytosol] + H+ [cytosol] + Phosphate [cytosol] + Protoheme [periplasm]
   Genes: yajC [WP_023633728_1] and tgt [WP_033014797_1] and secDF [WP_047758105_1]

75. Na+/Propionate symporter (periplasm)
   Sodium [periplasm] + Propionate (n-C3:0) [periplasm] -> Sodium [cytosol] + Propionate (n-C3:0) [cytosol]
   Genes: GT3570_RS10155 [WP_062898745_1]

76. L-Prolinylglycine (Pro-Gly) transport via ABC system (periplasm)
   ATP [cytosol] + H2O [cytosol] + L-Prolinylglycine [periplasm] -> ADP [cytosol] + H+ [cytosol] + Phosphate [cytosol] + L-Prolinylglycine [cytosol]
   Genes: nikC [WP_011229973_1] and GT3570_RS02320 [WP_013146308_1] and GT3570_RS02325 [WP_014194923_1] and GT3570_RS16365 [WP_062899047_1] and GT3570_RS16370 [WP_062899048_1]

77. L-proline reversible transport via proton symport (periplasm)
   H+ [periplasm] + L-Proline [periplasm] <-> H+ [cytosol] + L-Proline [cytosol]
   Genes: GT3570_RS08140 [WP_023634317_1]

78. Na+/Proline-L symporter (periplasm)
   Sodium [periplasm] + L-Proline [periplasm] -> Sodium [cytosol] + L-Proline [cytosol]
   Genes: GT3570_RS10155 [WP_062898745_1]

79. Putrescine transport in via proton symport
   H+ [periplasm] + Putrescine [periplasm] -> H+ [cytosol] + Putrescine [cytosol]
   Genes: GT3570_RS10805 [WP_011231751_1]

80. D-ribose transport via ABC system (periplasm), EC 3.6.3.17
   ATP [cytosol] + H2O [cytosol] + D-Ribose [periplasm] -> ADP [cytosol] + H+ [cytosol] + Phosphate [cytosol] + D-Ribose [cytosol]
   Genes: GT3570_RS04560 [WP_011230448_1] or (rbsD [WP_011232699_1] and GT3570_RS09000 [WP_042380744_1] and GT3570_RS04565 [WP_062898493_1] and GT3570_RS09005 [WP_062898655_1])

81. Salicin transport via PEPPyr  periplasm
   Phosphoenolpyruvate [cytosol] + Salicin [periplasm] -> Pyruvate [cytosol] + Salicin 6-phosphate [cytosol]

82. Shikimate transport in via proton symport (periplasm)
   H+ [periplasm] + Shikimate [periplasm] -> H+ [cytosol] + Shikimate [cytosol]
   Genes: GT3570_RS10055 [WP_062898742_1]

83. Spermidine transport out via proton antiport (periplasm)
   Spermidine [cytosol] + H+ [periplasm] -> H+ [cytosol] + Spermidine [periplasm]
   Genes: GT3570_RS02920 [WP_011230112_1]

84. Succinate transport via proton symport (2 H) (periplasm)
   2 H+ [periplasm] + Succinate [periplasm] -> 2 H+ [cytosol] + Succinate [cytosol]
   Genes: GT3570_RS02580 [WP_025039067_1]

85. Taurine transport via ABC system (periplasm), EC 3.6.3.36
   ATP [cytosol] + H2O [cytosol] + Taurine [periplasm] -> ADP [cytosol] + H+ [cytosol] + Phosphate [cytosol] + Taurine [cytosol]

86. Thymidine transport in via proton symport (periplasm)
   H+ [periplasm] + Thymidine [periplasm] <-> H+ [cytosol] + Thymidine [cytosol]

87. L-tyrosine reversible transport via proton symport (periplasm)
   H+ [periplasm] + L-Tyrosine [periplasm] <-> H+ [cytosol] + L-Tyrosine [cytosol]
   Genes: GT3570_RS08140 [WP_023634317_1]

88. UHBZ1t LPAREN pp RPAREN
   H+ [periplasm] + 4-Hydroxybenzoate [periplasm] <-> 4-Hydroxybenzoate [cytosol] + H+ [cytosol]

89. Uridine transport in via proton symport (periplasm)
   H+ [periplasm] + Uridine [periplasm] <-> H+ [cytosol] + Uridine [cytosol]

90. L-valine transport via ABC system (periplasm)
   ATP [cytosol] + H2O [cytosol] + L-Valine [periplasm] -> ADP [cytosol] + H+ [cytosol] + Phosphate [cytosol] + L-Valine [cytosol]
   Genes: GT3570_RS14540 [WP_011232446_1] and GT3570_RS14745 [WP_011232493_1] and GT3570_RS14760 [WP_011232496_1] and GT3570_RS14750 [WP_014196690_1] and GT3570_RS14755 [WP_062898912_1]

91. D-xylose transport via ABC system (periplasm)
   ATP [cytosol] + H2O [cytosol] + D-Xylose [periplasm] -> ADP [cytosol] + H+ [cytosol] + Phosphate [cytosol] + D-Xylose [cytosol]
   Genes: GT3570_RS08945 [WP_047753054_1] and GT3570_RS08950 [WP_062898651_1] and xylF [WP_062898652_1]

92. Glutathione export via ABC system (cytoplasm to periplasm)
   ATP [cytosol] + Reduced glutathione [cytosol] + H2O [cytosol] -> ADP [cytosol] + H+ [cytosol] + Phosphate [cytosol] + Reduced glutathione [periplasm]
   Genes: GT3570_RS06335 [WP_023634181_1]

93. Reduced glutathione via ABC system (periplasm)
   ATP [cytosol] + H2O [cytosol] + Reduced glutathione [periplasm] -> ADP [cytosol] + Reduced glutathione [cytosol] + H+ [cytosol] + Phosphate [cytosol]
   Genes: (nikC [WP_011229973_1] and GT3570_RS06475 [WP_014195524_1] and GT3570_RS16375 [WP_062899049_1] and nikB [WP_062899050_1]) or (nikC [WP_011229973_1] and GT3570_RS03975 [WP_025038852_1] and GT3570_RS16375 [WP_062899049_1] and nikB [WP_062899050_1])

94. Lactose transport via proton aniport (periplasm)
   Lactose [cytosol] + H+ [periplasm] -> H+ [cytosol] + Lactose [periplasm]
   Genes: GT3570_RS01655 [WP_011229829_1] or GT3570_RS14290 [WP_021321915_1]

95. Lactose transport via proton symport (periplasm)
   H+ [periplasm] + Lactose [periplasm] <-> H+ [cytosol] + Lactose [cytosol]

96. L-lysine transport via ABC system (periplasm), EC 3.6.3.21
   ATP [cytosol] + H2O [cytosol] + L-Lysine [periplasm] -> ADP [cytosol] + H+ [cytosol] + L-Lysine [cytosol] + Phosphate [cytosol]
   Genes: GT3570_RS16925 [WP_011232918_1] and GT3570_RS16930 [WP_011232919_1]

97. L-lysine transport out via proton antiport (cytoplasm to periplasm)
   L-Lysine [cytosol] + H+ [periplasm] -> H+ [cytosol] + L-Lysine [periplasm]
   Genes: GT3570_RS14110 [WP_011232354_1]

Genes: GT3570_RS10840, GT3570_RS06685, GT3570_RS02580, nikC, GT3570_RS02320, GT3570_RS02325, GT3570_RS16365, GT3570_RS16370, GT3570_RS01655, GT3570_RS14290, GT3570_RS16925, GT3570_RS16930, GT3570_RS12300, GT3570_RS16860, GT3570_RS04790, ptsP, celB, GT3570_RS06375, GT3570_RS06390, GT3570_RS09030, ylqF, GT3570_RS09190, GT3570_RS06335, GT3570_RS06475, GT3570_RS16375, nikB, GT3570_RS03975, GT3570_RS08140, GT3570_RS14540, GT3570_RS14745, GT3570_RS14760, GT3570_RS14750, GT3570_RS14755, GT3570_RS09435, GT3570_RS14110, GT3570_RS02275, GT3570_RS07850, GT3570_RS06330, yajC, tgt, secDF, GT3570_RS10155, GT3570_RS10805, GT3570_RS04560, rbsD, GT3570_RS09000, GT3570_RS04565, GT3570_RS09005, GT3570_RS10055, GT3570_RS02920, GT3570_RS08945, GT3570_RS08950, xylF

Subsystem: Transport, Inner Membrane